Organism: Paenibacillus flagellatus. Proteins placed by automatic annotation (unreviewed entries).

Sub-pathway: IMP from hypoxanthine
Step 1 of 1: hypoxanthine phosphoribosyltransferase (EC 2.4.2.8). Genes: hpt (DLM86_30355, A0A2V5KIV8)
  IMP + diphosphate = hypoxanthine + 5-phospho-alpha-D-ribose 1-diphosphate [RHEA:17973]
  GMP + diphosphate = guanine + 5-phospho-alpha-D-ribose 1-diphosphate [RHEA:25424]

Pathway: IMP biosynthesis via salvage pathway (purine metabolism) in Paenibacillus flagellatus.
